Organism: Triticum aestivum
Source: MapMan bin assignment (PLAZA 5.0)

Membrane fusogen (5):
- LOC123104481 (protein HAPLESS 2-A-like)
- LOC123104483 (protein HAPLESS 2)
- LOC123112768 (protein HAPLESS 2)
- LOC123112770 (protein HAPLESS 2)
- LOC123122249 (protein HAPLESS 2)

Adhesion factor (3):
LOC123103833, LOC123121598, LOC123112065

Interaction factor (11):
- LOC123081864 (egg cell-secreted protein 1.3-like)
- LOC123082141 (egg cell-secreted protein 1.2-like)
- LOC123094907 (egg cell-secreted protein 1.3-like)
- LOC123096728 (egg cell-secreted protein 1.2-like)
- LOC123147492 (egg cell-secreted protein 1.3-like)
- LOC123154443 (egg cell-secreted protein 1.1-like)
- LOC123155723 (egg cell-secreted protein 1.1-like)
- LOC123156286 (egg cell-secreted protein 1.1-like)
- LOC123163931 (egg cell-secreted protein 1.1-like)
- LOC123169684 (egg cell-secreted protein 1.1-like)
- TraesCS4B03G0254700

MapMan bin: Cell cycle organisation > germline development > gamete fusion
Identifier: 13.7.2
Parent bin: Cell cycle organisation > germline development
Child terms with annotated genes: Cell cycle organisation > germline development > gamete fusion > gamete membrane fusogen (HAP2) (5); Cell cycle organisation > germline development > gamete fusion > gamete adhesion factor (GEX2) (3); Cell cycle organisation > germline development > gamete fusion > gamete interaction factor (EC1) (11)
